Organism: Candidatus Desulfobacillus denitrificans, genome GCA_017347485.1 (Betaproteobacteria); 11 of 11 orthologous groups of one pathway present.

- IlvA, Threonine deaminase (COG1171; EC 4.3.1.19): DSYM_30340 (BBO22335.1, 502 aa)
  L-threonine = 2-oxobutanoate + NH4(+)
- IlvB, Acetolactate synthase large subunit (COG0028; EC 2.2.1.6): DSYM_13520 (BBO20653.1, 612 aa), DSYM_13950 (BBO20696.1, 543 aa), DSYM_18470 (BBO21148.1, 583 aa), DSYM_18480 (BBO21149.1, 590 aa), DSYM_22900 (BBO21591.1, 568 aa), DSYM_26070 (BBO21908.1, 577 aa)
  2 pyruvate + H(+) = (2S)-2-acetolactate + CO2
- IlvH, Acetolactate synthase small subunit (COG0440; EC 2.2.1.6): DSYM_22890 (BBO21590.1, 163 aa)
  2 pyruvate + H(+) = (2S)-2-acetolactate + CO2
- IlvC, Ketol-acid reductoisomerase (COG0059; EC 1.1.1.86): DSYM_22880 (BBO21589.1, 338 aa)
  (1) (2R)-2,3-dihydroxy-3-methylbutanoate + NADP(+) = (2S)-2-acetolactate + NADPH + H(+). (2) (2R,3R)-2,3-dihydroxy-3-methylpentanoate + NADP(+) = (S)-2-ethyl-2-hydroxy-3-oxobutanoate + NADPH + H(+)
- IlvD, Dihydroxyacid dehydratase (COG0129; EC 4.2.1.9): DSYM_01080 (BBO19409.1, 616 aa)
  (2R)-2,3-dihydroxy-3-methylbutanoate = 3-methyl-2-oxobutanoate + H2O
- LeuA, Isopropylmalate synthase (COG0119; EC 2.3.3.13): DSYM_22850 (BBO21586.1, 511 aa), DSYM_29370 (BBO22238.1, 303 aa), DSYM_30530 (BBO22354.1, 525 aa)
  3-methyl-2-oxobutanoate + acetyl-CoA + H2O = (2S)-2-isopropylmalate + CoA + H(+)
- LeuC, 3-isopropylmalate dehydratase large subunit (COG0065; EC 4.2.1.33): DSYM_30560 (BBO22357.1, 469 aa)
  (2R,3S)-3-isopropylmalate = (2S)-2-isopropylmalate
- LeuD, 3-isopropylmalate dehydratase small subunit (COG0066; EC 4.2.1.33): DSYM_30570 (BBO22358.1, 212 aa)
  (2R,3S)-3-isopropylmalate = (2S)-2-isopropylmalate
- IlvE, Branched-chain amino acid aminotransferase (COG0115; EC 2.6.1.42): DSYM_08830 (BBO20184.1, 307 aa), DSYM_29080 (BBO22209.1, 287 aa)
  L-leucine + 2-oxoglutarate = 4-methyl-2-oxopentanoate + L-glutamate
- AspB, Alanine aminotransferase (COG0436; EC 2.6.1.2): DSYM_07070 (BBO20008.1, 394 aa), DSYM_07860 (BBO20087.1, 388 aa), DSYM_16160 (BBO20917.1, 397 aa), DSYM_18790 (BBO21180.1, 408 aa)
  L-alanine + 2-oxoglutarate = pyruvate + L-glutamate
- TyrB, Aromatic amino acid transferase (COG1448; EC 2.6.1.57): DSYM_15210 (BBO20822.1, 392 aa)
  an aromatic L-alpha-amino acid + 2-oxoglutarate = an aromatic oxo-acid + L-glutamate

Pathway or system: Isoleucine, leucine, valine biosynthesis.
